EMBL GEMs Novosphingobium fuchskuhlense FNE08 7, a genome-scale metabolic model of Novosphingobium fuchskuhlense FNE08 7: subsystems with one or two reactions
The model file names no subsystems; reactions are grouped by the subsystem or pathway that their identifiers have in BiGG, VMH, KEGG or MetaCyc, so a group may be only a fragment of its pathway.

Aromatic Acid Breakdown
- H+ [periplasm] + 3 Hydroxyphenylacetic acid [periplasm] → H+ [cytosol] + 3 Hydroxyphenylacetic acid [cytosol]. HPA permease, encoded by WP_067906913.1.
- H+ + NADH + O2 + 3 Hydroxyphenylacetic acid → H2O + NAD+ + 3-4-Dihydroxyphenylacetate in the cytosol. HPA monooxygenase (EC 1.14.14.9), no gene assigned.

Benzoate degradation
- CoA + 3-Oxoadipyl-CoA → Acetyl-CoA + Succinyl-CoA in the cytosol. 3-oxoadipyl-CoA thiolase (EC 2.3.1.174), encoded by WP_067906566.1 or WP_067911530.1.

Urea cycle and metabolism of amino groups
- 4-Aminobutanal + H2O + NADP+ → 4-Aminobutanoate + 2 H+ + NADPH in the cytosol. 4-Aminobutyraldehyde:NAD+ oxidoreductase (EC 1.2.1.3), encoded by WP_067912398.1.

Aminosugars metabolism
- N-Acetyl-D-glucosamine 6-phosphate ⇌ N-Acetyl-D-glucosamine 1-phosphate in the cytosol. Phosphoacetylglucosamine mutase (EC 5.4.2.3), no gene assigned.

Carbohydrate Metabolism
- (S)-2-Acetolactate + H+ → CO2 + R Acetoin in the cytosol. Acetolactate decarboxylase (EC 4.1.1.5), no gene assigned.

Vitamins & Cofactor Biosynthesis
- Acyl carrier protein + H2O → Apoprotein + H+ + Pantetheine 4'-phosphate in the cytosol. [acyl-carrier-protein] phosphodiesterase (EC 3.1.4.14), encoded by WP_067906044.1.

Propanoate metabolism
- ATP + CoA + Propionate (n-C3:0) → AMP + Propanoyl-CoA + Diphosphate in the cytosol. Acetyl-CoA synthase (propionate) (EC 6.2.1.17), encoded by WP_067912228.1.

Nucleotides
- DAMP + DATP ⇌ 2 DADP in the cytosol. Adenylate kinase (d form), encoded by WP_067913342.1.
- ATP + H+ + Sulfate → Adenosine 5'-phosphosulfate + Diphosphate in the cytosol. Sulfate adenylyltransferase (EC 2.7.7.4), encoded by WP_067913684.1 and WP_067914179.1.

Coenzymes and prosthetic groups
- 5-amino-1-(5-phospho-D-ribosyl)imidazole + H2O → 4-Amino-5-hydroxymethyl-2-methylpyrimidine + Glycolaldehyde + 0.5 O2 + Phosphate in the cytosol. 4 amino 5 hydroxymethyl 2 methylpyrimidine synthetase, encoded by WP_067910943.1.

IMP Biosynthesis
- 5-amino-1-(5-phospho-D-ribosyl)imidazole + CO2 ⇌ 5-amino-1-(5-phospho-D-ribosyl)imidazole-4-carboxylate + H+ in the cytosol. Phosphoribosylaminoimidazole carboxylase (EC 4.1.1.21), encoded by WP_067906547.1 and WP_067906548.1.

Glycerolipid metabolism
- D-Glyceraldehyde + H+ + NADPH → Glycerol + NADP+ in the cytosol. Alcohol dehydrogenase  glycerol  NADP (EC 1.1.1.72), encoded by WP_067906558.1 or WP_067908228.1.
- D-Glyceraldehyde + H2O + NAD+ → (R)-Glycerate + 2 H+ + NADH in the cytosol. D-Glyceraldehyde dehydrogenase (EC 1.2.1.3), encoded by WP_067907935.1 or WP_067908690.1 or WP_067912398.1.

Redox Metabolism
- Formaldehyde + H2O + NAD+ → Formate + 2 H+ + NADH in the cytosol. Aldehyde dehydrogenase  formaldehyde  NAD (EC 1.2.1.46), encoded by WP_067906233.1 or WP_067907935.1 or WP_067908690.1 or WP_067913014.1.

Ubiquinone Biosynthesis
- 2-Demethylmenaquinone 8 + S-Adenosyl-L-methionine + H+ → S-Adenosyl-L-homocysteine + Menaquinol 8 in the cytosol. S-adenosylmethione:2-demthylmenaquinone methyltransferase (menaquinone 8), encoded by WP_067909204.1.

Starch metabolism
- 199 H2O + Amylose (n=300 repeat units, alpha-1,4-glc) → 100 D-Glucose + 100 Maltose in the extracellular space. Amylose hydrolysis by alpha-1,4-amylase, encoded by WP_082697987.1.

Glycine, serine and threonine metabolism
- Betaine aldehyde + H2O + NAD+ → Glycine betaine + 2 H+ + NADH in the cytosol. Betaine-aldehyde dehydrogenase (EC 1.2.1.8), encoded by WP_067907935.1 or WP_067911518.1.
- NAD+ + Dihydrolipoyl carrier protein LarG → H+ + NADH + Lipoyl carrier protein LarG in the cytosol. Dihydrolipoamide dehydrogenase, no gene assigned.

Alternate Carbon and Nitrogen source, Amines and Polyamines Metabolism
- Betaine aldehyde + H2O + NADP+ → Glycine betaine + 2 H+ + NADPH in the cytosol. Betaine-aldehyde dehydrogenase (EC 1.2.1.8), encoded by WP_067907935.1 or WP_067911518.1.

Starch and sucrose metabolism
- H2O + Cellobiose → 2 D-Glucose in the cytosol. Beta-glucosidase (EC 3.2.1.74), encoded by WP_067911655.1.
- H2O + Maltose → 2 D-Glucose in the cytosol. Alpha glucosidase (EC 3.2.1.20), encoded by WP_067906361.1 or WP_067911082.1.

Cellulose Metabolism
- 2 H2O + Cellulose (n=6 repeating units) → 3 Cellobiose in the cytosol. Celluase, no gene assigned.

Other Amino Acid Metabolism
- Choline + NAD+ → Betaine aldehyde + H+ + NADH in the cytosol. Choline dehydrogenase (EC 1.1.1.1), encoded by WP_067907306.1 or WP_067911515.1.
- L-Alanine + Reduced glutathione → Cys-Gly + 5 L Glutamyl L alanine in the cytosol. G glutamyltransferase (EC 2.3.2.2), encoded by WP_067906317.1 or (WP_067906359.1 and WP_067910101.1).

Pyrimidine metabolism
- CTP + H+ + H2O → Ammonium + UTP in the cytosol. DCTP deaminase (EC 3.5.4.13), encoded by WP_067906422.1.
- ITP + Uridine → H+ + IDP + UMP in the cytosol. Uridine kinase (ITP:Uridine) (EC 2.7.1.48), no gene assigned.

Purine metabolism
- ATP + Deoxyguanosine → ADP + DGMP + H+ in the cytosol. Deoxyguanosine kinase (EC 2.7.1.113, 2.7.1.145, 2.7.1.74), no gene assigned.

Folate biosynthesis
- Dihydroneopterin → Glycolaldehyde + 2 Amino 4 hydroxy 6 hydroxymethyl 7 8 dihydropteridine in the cytosol. Dihydroneopterin aldolase, no gene assigned.
- 4-Aminobenzoate + 2 Amino 4 hydroxy 6 hydroxymethyl 7 8 dihydropteridine → Dihydropteroate + H2O in the cytosol. Dihydropteroate synthase, encoded by WP_067910973.1.

UTP/CTP de novo Synthesis
- (S)-Dihydroorotate + Menaquinone 6 ⇌ Orotate + Menaquinol 6 in the cytosol. DHORD3 (EC 1.3.3.1), encoded by WP_067906358.1.

Riboflavin metabolism
- GTP + 3 H2O → Formate + 2 H+ + Diphosphate + 2 5 Diamino 6 hydroxy 4 5 phosphoribosylamino pyrimidine in the cytosol. GTP cyclohydrolase II, encoded by WP_067906081.1 or WP_067913881.1.
- H+ + H2O + 2 5 Diamino 6 hydroxy 4 5 phosphoribosylamino pyrimidine → 5-Amino-6-(5'-phosphoribosylamino)uracil + Ammonium in the cytosol. Diaminohydroxyphosphoribosylaminopyrimidine deaminase, encoded by WP_067913981.1.

Methane metabolism
- Formate + NAD+ → CO2 + NADH in the cytosol. Formate dehydrogenase (EC 1.2.1.2), encoded by WP_067906087.1 and WP_067906088.1 and WP_067906090.1 and WP_067906091.1.

Wood Ljungadhl Pathway
- CO2 + H+ + Ferredoxin (reduced form 4:2) → Formate + Ferredoxin (oxidized form 4:2) in the cytosol. Formate Dehydrogenase(Ferredoxin dependent), encoded by WP_067909105.1.

Phosphate and sulfur
- O2 + Flavin mononucleotide reduced + Hexanesulfonate → FMN + H+ + H2O + Sulfite + Hexanal in the cytosol. FMN dependent monooxygenase  hexanesulfonate, no gene assigned.
- O2 + Taurine + Flavin mononucleotide reduced → FMN + H+ + H2O + Sulfite + Aminoacetaldehyde in the cytosol. FMN dependent monooxygenase  taurine, no gene assigned.

Energy Metabolism
- 2 Fe3+ [extracellular space] + Ubiquinol [cytosol] → 2 Fe2+ [extracellular space] + 2 H+ [extracellular space] + Ubiquinone [cytosol]. Quinon:iron(III) oxidoreductase, no gene assigned.
- 3 H+ [cytosol] + NADH [cytosol] + Ubiquinone [cytosol] → NAD+ [cytosol] + 2 H+ [extracellular space] + Ubiquinol [cytosol]. NADH dehydrogenase, encoded by WP_067906392.1.

Respiratory chain
- NADP+ + Reduced ferredoxin ⇌ H+ + NADPH + Oxidized ferredoxin in the cytosol. FRDO (EC 1.18.1.2), encoded by WP_067910800.1 and WP_067912080.1.

Membrane Metabolism
- 5 L Glutamyl L alanine → L-Alanine + 5-Oxoproline in the cytosol. GGLUCT2, no gene assigned.

Glyoxylate and dicarboxylate metabolism
- Glycolate + O2 → Glyoxylate + Hydrogen peroxide in the cytosol. Glycolate oxidase (EC 1.1.3.15), encoded by WP_067907273.1 and WP_067907275.1 and WP_067907276.1.
- Glyoxylate + H2O + NAD+ → 2 H+ + NADH + Oxalate in the cytosol. Glyoxylate oxidase, encoded by WP_067907935.1 or WP_067908690.1 or WP_067912398.1.

Glyoxylate Metabolism
- ATP + (R)-Glycerate → 3-Phospho-D-glycerate + ADP + H+ in the cytosol. Glycerate kinase (EC 2.7.1.31), encoded by WP_067913523.1.
- Glyoxylate + H+ + NADH → Glycolate + NAD+ in the cytosol. Glycolate dehydrogenase (NAD) (EC 1.1.1.79), encoded by WP_067910644.1.

Glycogen Metabolism
- 1124 H2O + Glycogen (n=1500 repeat units) (glc alpha 1,4/6 glc) → 750 D-Glucose + 375 Maltose in the extracellular space. Glycogen hydrolysis by samylases, encoded by WP_082697987.1.

Glutathione metabolism
- 2 Reduced glutathione + Hydrogen peroxide → Oxidized glutathione + 2 H2O in the cytosol. Glutathione peridoxase (EC 1.11.1.9), encoded by WP_067910819.1.
- ATP + 2 H2O + 5-Oxoproline → ADP + L-Glutamate + H+ + Phosphate in the cytosol. 5-Oxoproline amidohydrolase (ATP-hydrolysing) (ir) (EC 3.5.2.9), encoded by WP_067911439.1 or WP_067911822.1.

Terpenoid backbone biosynthesis
- Hydroxymethylglutaryl CoA → Acetoacetate + Acetyl-CoA in the cytosol. Hydroxymethylglutaryl-CoA lyase (EC 4.1.3.4), encoded by WP_067911446.1.

Anaplerotic Pathway
- Menaquinol 8 + 2 Pyruvate + Dihydrolipoyl carrier protein LarG ⇌ 2 D-Lactate + Menaquinone 8 + Lipoyl carrier protein LarG in the cytosol. Lactate dehydrogenase, no gene assigned.

Laminarine Metabolism
- 14 H2O + Laminarin (n=30 repeat units, beta -1,3 glc) → 15 Laminaribiose in the extracellular space. Laminarinase (extracellular), encoded by WP_067911558.1.

Polyprenyl Metabolism
- 2-C-methyl-D-erythritol 2,4-cyclodiphosphate + H+ → 1-hydroxy-2-methyl-2-(E)-butenyl 4-diphosphate + H2O in the cytosol. 2C-methyl-D-erythritol 2,4 cyclodiphosphate dehydratase, encoded by WP_067906651.1.

Inositol phosphate metabolism
- D-Glucose 6-phosphate → 1D-myo-Inositol 1-phosphate in the cytosol. Myo Inositol 1 phosphate synthase (EC 5.5.1.4), encoded by WP_067906463.1.

1 2 Propanediol Catabolism
- CoA + NAD+ + Propanal ⇌ H+ + NADH + Propanoyl-CoA in the cytosol. Methylmalonate-semialdehyde dehydrogenase (propanol) (EC 1.2.1.87), encoded by WP_067906022.1.

Inositol Metabolism
- CoA + Malonate semialdehyde + NAD+ → Acetyl-CoA + CO2 + NADH in the cytosol. Methylmalonate-semialdehyde dehydrogenase (malonic semialdehyde) (EC 1.2.1.27), encoded by WP_067906022.1.

NAD Metabolism
- ATP + Deamino-NAD+ + L-Glutamine + H2O → AMP + L-Glutamate + H+ + NAD+ + Diphosphate in the cytosol. Nicotinate-mononucleotide adenylyltransferase (EC 6.3.5.1), encoded by WP_067906136.1.
- H2O + NMN → Phosphate + N Ribosylnicotinamide C11H15N2O5 in the cytosol. Nicotinamide ribonucleotide phosphohydrolase (EC 3.1.3.5), no gene assigned.

Other
- H+ + Ammonia ⇌ Ammonium in the cytosol. Ammomnium proton dissociation, spontaneous (no gene).

Biomass and maintenance functions
- ATP + H2O → ADP + H+ + Phosphate in the cytosol. Nucleoside-triphosphatase (ATP) (EC 3.6.4.9), encoded by WP_067906481.1 or WP_067910200.1.
- ATP + H2O → ADP + H+ + Phosphate in the cytosol. ATP maintenance requirement (EC 3.6.1.15, 3.6.1.3, 3.6.1.5), spontaneous (no gene).

Gluconeogenesis
- H+ + Pyruvate + Lipoamide → CO2 + S-Acetyldihydrolipoamide in the cytosol. Pyruvate dehydrogenase (lipoamide) (EC 1.2.4.1), encoded by WP_067911521.1.
- CoA + S-Acetyldihydrolipoamide ⇌ Acetyl-CoA + Dihydrolipoamide in the cytosol. Pyruvate dehydrogenase (dihydrolipoamide) reversible (EC 2.3.1.12), no gene assigned.

Fatty Acid Metabolism
- H2O + Phosphatidylethanolamine (dihexadecanoyl, n-C16:0) → 2-Acyl-sn-glycero-3-phosphoethanolamine (n-C16:0) + H+ + Hexadecanoate (n-C16:0) in the cytosol. PLIPA1E160 (EC 3.1.1.32), no gene assigned.
- H2O + Phosphatidylethanolamine (dioctadecanoyl, n-C18:0) → 2-Acyl-sn-glycero-3-phosphoethanolamine (n-C18:0) + H+ + Octadecanoate (n-C18:0) in the cytosol. PLIPA1E180 (EC 3.1.1.32), no gene assigned.

Respiration
- ATP + Diphosphate → ADP + Inorganic triphosphate in the cytosol. Polyphosphate kinase, encoded by WP_067906078.1 or WP_082697891.1.
- ATP + Phosphate → ADP + Diphosphate in the cytosol. Polyphosphate kinase, encoded by WP_067906078.1.

Vitamin B6 metabolism
- O2 + Pyridoxine → Hydrogen peroxide + Pyridoxal in the cytosol. Pyridoxine oxidase (EC 1.4.3.5), encoded by WP_067906501.1.

Oxidoreduction of electron transfer metabolites
- H+ + NADPH + Succinyl-CoA ⇌ CoA + NADP+ + Succinic semialdehyde in the cytosol. Succinyl-coA reductase (NADPH) (EC 1.2.1.76), encoded by WP_082697952.1.

Cofactor and Prosthetic Group Metabolism
- Hydrogen peroxide + Reduced thioredoxin → 2 H2O + Oxidized thioredoxin in the cytosol. Hydrogen peroxide reductase (thioredoxin) (EC 1.11.1.16), encoded by (WP_067906181.1 and WP_067911380.1) or (WP_067910730.1 and WP_082697513.1).